Organism: Magnolia biondii
Source: MapMan bin assignment (PLAZA 5.0)

Genes assigned to this bin (2):
- MBI13_g34294_MAGBIO
- MBI19_g46384_MAGBIO

MapMan bin: Chromatin organisation > DNA methylation > cytosine methylation reader activities > methylation reader (MBD1-4/12)
Identifier: 12.5.4.1
Parent bin: Chromatin organisation > DNA methylation > cytosine methylation reader activities
